LPS core biosynthesis in Wylensekiella montiformis

Class: Bacterial outer membrane biogenesis. Proteins placed by automatic annotation (unreviewed entries).

Member: tetraacyldisaccharide 4'-kinase (EC 2.7.1.130). Genes: lpxK (FYJ78_01295, A0A6I2UTY6)
  a lipid A disaccharide + ATP = a lipid IVA + ADP + H(+) [RHEA:67840]
